One subsystem of Corynebacterium-Pseudopelargi (paromita98/RECONSTRUCTION-OF-GENOME-SCALE-METABOLIC-MODEL), a genome-scale metabolic model of Corynebacterium pseudopelargi: 5 reactions and 1 gene.

1. alpha-D-Glucose 1-phosphate 1,6-phosphomutase, EC 5.4.2.2, 2.7.5.1
   Glucose-1-phosphate <-> D-glucose-6-phosphate  (cytosol)
   Genes: NZ_CP033898_1_1819959_1818619

2. D-Ribose 1,5-phosphomutase, EC 5.4.2.2, 2.7.5.1
   Ribose 1-phosphate <-> ribose-5-phosphate  (cytosol)
   Genes: NZ_CP033898_1_1819959_1818619

3. alpha-D-Hexose 1-phosphate 1,6-phosphomutase, EC 5.4.2.2, 2.7.5.1
   alpha-D-Hexose 1-phosphate <-> alpha-D-Hexose 6-phosphate  (cytosol)
   Genes: NZ_CP033898_1_1819959_1818619

4. alpha-D-glucose 1,6-phosphomutase, EC 5.4.2.2, 2.7.5.1
   Glucose-1-phosphate <-> beta-D-Glucose 6-phosphate  (cytosol)
   Genes: NZ_CP033898_1_1819959_1818619

5. D-Ribose 1,5-phosphomutase, EC 5.4.2.2, 2.7.5.1
   Ribose 1-phosphate <-> alpha-D-Ribose 5-phosphate  (cytosol)
   Genes: NZ_CP033898_1_1819959_1818619

Subsystem: streptomycin biosynthesis